Clusters of the STRING functional association network
Organism: Escherichia coli O157:H7 str. EDL933

Mixed, incl. Phosphotransferase system (PTS), and Galactitol metabolism: gatD, gatC, gatB, gatA, gatZ, gatY, yegT, yegU, yegV, srlA_1, srlA_2, srlE_1, srlE_2, srlB, srlD, gutM, srlR, gutQ, yggP, Z4874, Z4875, Z4876, Z4877, fucK-2, Z4879, gatY-2, sorE, Z5614, sorA, sorB, sorF, sorD, sorC
Fructose and mannose metabolism, and Putative sugar-binding domain: srlA_1, srlA_2, srlE_1, srlE_2, srlB, srlD, gutM, srlR, gutQ, yggP, sorE, Z5614, sorA, sorB, sorF, sorD, sorC
Mixed, incl. Sorbitol phosphotransferase enzyme II N-terminus, and Enoyl-(Acyl carrier protein) reductase: srlA_1, srlE_2, srlB, srlD, gutM
Fructose and mannose metabolism: yggP, sorE, Z5614, sorA, sorB, sorF, sorD
Mixed, incl. Galactitol metabolism, and Galactitol transmembrane transport: gatD, gatC, gatB, gatA, gatZ, gatY, Z4874, Z4875, Z4876, Z4877, fucK-2, Z4879, gatY-2
Mixed, incl. Galactitol transmembrane transport, and PTS HPr component phosphorylation site: Z4875, Z4876, Z4877, fucK-2, Z4879
Galactitol metabolism: gatD, gatC, gatB, gatA, gatZ, gatY
Mixed, incl. Pentose phosphate pathway, and Starch and sucrose metabolism: talB, gcd, malZ, pgm, gpmA, galM, galK, galT, galE, ybhE, agp, ptsG, galU, gapC, mlc, pfkB, gapA, yeaD, zwf, amyA, ugd, gnd, galF, gnu, fbaB, bglX, galS, pdxB, glk, talA, tktB, galR, serA, rpiA, fba, pgk, epd, yggF, tktA, galP, rpe, malQ, malP, glgP, glgA, glgC, glgX, glgB, malS, yibO, pfkA, tpiA, glpX, pgi, Z5687, fbp, gpmB
Pentose phosphate pathway, and Glycolysis: talB, gcd, gpmA, ybhE, ptsG, gapC, mlc, pfkB, gapA, yeaD, zwf, gnd, fbaB, glk, talA, tktB, serA, rpiA, fba, pgk, yggF, tktA, rpe, yibO, pfkA, tpiA, glpX, pgi, Z5687, fbp, gpmB
Pentose phosphate pathway: talB, ybhE, gapC, pfkB, gapA, zwf, gnd, fbaB, talA, tktB, rpiA, fba, pgk, yggF, tktA, rpe, pfkA, tpiA, glpX, pgi, Z5687, fbp
Pentose phosphate pathway, and glyceraldehyde-3-phosphate dehydrogenase (NAD+) (phosphorylating) activity: talB, gapC, pfkB, gapA, fbaB, talA, tktB, fba, pgk, yggF, pfkA, tpiA, glpX, pgi, Z5687, fbp
Pentose phosphate pathway: talB, pfkB, fbaB, talA, tktB, yggF, pfkA, glpX, pgi, fbp
Transaldolase activity, and Transketolase activity: talB, talA, tktB, pfkA, pgi
glyceraldehyde-3-phosphate dehydrogenase (NAD+) (phosphorylating) activity, and Inositol phosphate metabolism: gapC, gapA, fba, pgk, tpiA
NADPH regeneration: ybhE, zwf, gnd, rpiA, tktA, rpe
Mixed, incl. Beta-propeller repeat, and ROK family: gcd, ptsG, mlc, yeaD, glk
Starch and sucrose metabolism, and Galactose metabolic process: malZ, pgm, galM, galK, galT, galE, agp, galU, amyA, ugd, galF, gnu, bglX, galS, galR, galP, malQ, malP, glgP, glgA, glgC, glgX, glgB, malS
Starch and sucrose metabolism: malZ, pgm, agp, galU, amyA, bglX, malQ, malP, glgP, glgA, glgC, glgX, glgB, malS
Glycogen metabolic process, and Carbohydrate phosphorylase: malQ, malP, glgP, glgA, glgC, glgX, glgB
Excision nuclease: uvrB, cho, uvrC, uvrD, uvrA
Galactose metabolic process, and UTP:glucose-1-phosphate uridylyltransferase activity: galM, galK, galT, galE, ugd, galF, gnu
Mixed, incl. N-acetylneuraminate catabolic process, and Glutamine amidotransferases class-II: nagD, nagC, nagA, nagB, cutC, mrsA, yhcH, yhcI, yhcJ, nanT, nanA, yhcK, glmS, glmU, yjhS, yjhT, yjhA
N-acetylneuraminate catabolic process, and YhcH/YjgK/YiaL: yhcH, yhcI, yhcJ, nanT, nanA
Mixed, incl. N-acetylglucosamine metabolic process, and Glutamine amidotransferases class-II: nagD, nagC, nagA, nagB, mrsA, glmS, glmU
Mostly uncharacterized, incl. 6-sulfoquinovose(1-) metabolic process, and pfkB family carbohydrate kinase: ydjE, ydjF, ydjG, ydjH, ydjI, ydjJ, ydjK, ydjL, yeaC, yeaA, yeaE, yhfM, yhfN, frlC, Z4734, frlD, yhfR, yshA, yihO, yihP, yihQ, Z5415, yihR, yihS, yihT, yihU, yihV, yihW, yihX, rbn, yihZ, yiiD, Z5428, Z5429, yjdA, yjcZ, proP
Mixed, incl. pfkB family carbohydrate kinase, and Sugar (and other) transporter: ydjE, ydjF, ydjG, ydjH, ydjI, ydjJ, ydjK, ydjL, yeaC, yeaA, yeaE, yhfM, yhfN, frlC, Z4734, frlD, yhfR, yjdA, yjcZ, proP
Mixed, incl. Sugar (and other) transporter, and Aldo/keto reductase family: ydjE, ydjF, ydjG, ydjH, ydjI, ydjJ, ydjK, ydjL, yeaC, yeaA, yeaE
Zinc-binding dehydrogenase, and Sugar (and other) transporter: ydjG, ydjH, ydjJ, ydjK, ydjL
SOS response, and AAA domain: polB, dinP, yaiD, sulA, dinI, umuD, umuC, recN, oraA, recA, lexA, sms
pfkB family carbohydrate kinase, and Xylose isomerase-like TIM barrel: yhfM, yhfN, frlC, Z4734, frlD
Mixed, incl. 6-sulfoquinovose(1-) metabolic process, and Glycosyl hydrolases family 31: yshA, yihO, yihP, yihQ, Z5415, yihR, yihS, yihT, yihU, yihV, yihW, yihX, rbn, yihZ, yiiD, Z5428, Z5429
Mixed, incl. 6-sulfoquinovose(1-) metabolic process, and Glycosyl hydrolases family 31: yshA, yihO, yihP, yihQ, Z5415, yihR, yihS, yihT, yihU, yihV, yihW
6-sulfoquinovose(1-) metabolic process, and Aldose 1-epimerase: yihR, yihS, yihT, yihU, yihV, yihW
IMS family HHH motif, and Autocatalytic cleavage: polB, dinP, umuD, umuC, recA
Mixed, incl. D-amino acid catabolic process, and UDP-N-acetylglucosamine metabolic process: yihX, rbn, yihZ, yiiD, Z5428, Z5429
Mixed, incl. Sugar transport, and Bacterial extracellular solute-binding protein: ycjW, ompG, ycjV, ycjU, ycjT, ycjS, ycjR, ycjQ, ycjP, ycjO, Z2473, Z2474, ycjM, Z2476, pspE, pspD, pspC, pspB, pspA, malT, ugpQ, ugpC, ugpE, ugpA, ugpB, malG, malF, malE, malK, lamB, malM
Mostly uncharacterized, incl. Bacterial extracellular solute-binding protein, and Protein of unknown function, DUF481: ycjW, ompG, ycjV, ycjU, ycjT, ycjS, ycjR, ycjQ, ycjP, ycjO, Z2473, Z2474, ycjM, Z2476, pspE, pspD, pspC, pspB, pspA
Mixed, incl. Bacterial extracellular solute-binding protein, and Homoserine dehydrogenase, NAD binding domain: ycjV, ycjU, ycjT, ycjS, ycjR, ycjQ, ycjP, ycjO, Z2473, Z2474, ycjM, Z2476
Mixed, incl. Bacterial extracellular solute-binding protein, and Homoserine dehydrogenase, NAD binding domain: ycjS, ycjR, ycjQ, ycjP, ycjO, Z2473, Z2474
Mixed, incl. Response to virus, and Rhodanese Homology Domain: pspE, pspD, pspC, pspB, pspA
